Organism: Punica granatum
Source: MapMan bin assignment (PLAZA 5.0)

Genes assigned to this bin (1):
- PGR083G1499

MapMan bin: Protein homeostasis > ubiquitin-proteasome system > 26S proteasome > 19S regulatory particle > non-ATPase components > regulatory component RPN7
Identifier: 19.2.5.2.2.6
Parent bin: Protein homeostasis > ubiquitin-proteasome system > 26S proteasome > 19S regulatory particle > non-ATPase components
